S-adenosyl-L-methionine biosynthesis in Drosophila persimilis

Class: Amino-acid biosynthesis. Proteins placed by automatic annotation (unreviewed entries).

Sub-pathway: S-adenosyl-L-methionine from L-methionine
Step 1 of 1: methionine adenosyltransferase (EC 2.5.1.6). Genes: Dper\GL16618 (Dper_GL16618, B4GQT3)
  L-methionine + ATP + H2O = S-adenosyl-L-methionine + phosphate + diphosphate [RHEA:21080]
